One subsystem of AGORA2 Bacteroides uniformis ERR2221281, a genome-scale metabolic model of Bacteroides uniformis ERR2221281, version 2.01: 3 reactions.

1. cholesterol diffusion extracellular to periplasm
   cholesterol [extracellular space] <-> cholesterol [periplasm]

2. Orotate diffusion extracellular to periplasm
   Orotate [extracellular space] <-> Orotate [periplasm]

3. Pyridoxal 5-phosphate diffusion extracellular to periplasm
   Pyridoxal 5-phosphate [extracellular space] <-> Pyridoxal 5-phosphate [periplasm]

Subsystem: Transport, extracellular